Molybdopterin biosynthesis in Hoeflea phototrophica DFL-43

Class: Cofactor biosynthesis. Proteins placed by automatic annotation (unreviewed entries).

Member: molybdopterin synthase (EC 2.8.1.12). Genes: HPDFL43_05285 (A9D496)
  2 [molybdopterin-synthase sulfur-carrier protein]-C-terminal-Gly-aminoethanethioate + cyclic pyranopterin phosphate + H2O = molybdopterin + 2 [molybdopterin-synthase sulfur-carrier protein]-C-terminal Gly-Gly + 2 H(+) [RHEA:26333]
Member: molybdopterin adenylyltransferase (EC 2.7.7.75). Genes: HPDFL43_03721 (A9DAQ7)
  molybdopterin + ATP + H(+) = adenylyl-molybdopterin + diphosphate [RHEA:31331]
Member: molybdopterin molybdotransferase (EC 2.10.1.1). Genes: HPDFL43_07429 (A9D8N2)
  adenylyl-molybdopterin + molybdate = Mo-molybdopterin + AMP + H(+) [RHEA:35047]
Member: GTP 3',8-cyclase (EC 4.1.99.22). Genes: moaA (HPDFL43_10097, A9D6S1)
  GTP + AH2 + S-adenosyl-L-methionine = (8S)-3',8-cyclo-7,8-dihydroguanosine 5'-triphosphate + 5'-deoxyadenosine + L-methionine + A + H(+) [RHEA:49576]
Member: cyclic pyranopterin monophosphate synthase (EC 4.6.1.17). Genes: moaC (HPDFL43_07434, A9D8N4)
  (8S)-3',8-cyclo-7,8-dihydroguanosine 5'-triphosphate = cyclic pyranopterin phosphate + diphosphate [RHEA:49580]
